Organism: Corynebacterium choanae. Proteins placed by automatic annotation (unreviewed entries).

Sub-pathway: alpha-ribazole from 5,6-dimethylbenzimidazole
Step 1 of 2: nicotinate-nucleotide--dimethylbenzimidazole phosphoribosyltransferase (EC 2.4.2.21). Genes: cobT (CCHOA_07960, A0A3G6JCV1)
  5,6-dimethylbenzimidazole + nicotinate beta-D-ribonucleotide = alpha-ribazole 5'-phosphate + nicotinate + H(+) [RHEA:11196]

Pathway: alpha-ribazole biosynthesis (nucleoside biosynthesis) in Corynebacterium choanae.
